Organism: Cucumis sativus
Source: CucumberCyc enzyme list, placed on PMN pathways by enzyme name (computationally predicted pathway/genome database)

Reactions in order:
1. H+ + 2 pyruvate => (S)-2-acetolactate + CO2 (EC 2.2.1.6)
   enzyme: acetolactate synthase, encoded by Cucsa.157320, Cucsa.356370, Cucsa.356380, Cucsa.022840
2. (S)-2-acetolactate + NADPH + H+ => (2R)-2,3-dihydroxy-3-methylbutanoate + NADP+ (EC 1.1.1.86)
   enzyme: (2R)-2,3-dihydroxy-3-methylbutanoate:NADP+ oxidoreductase (isomerizing), encoded by Cucsa.346000
3. (2R)-2,3-dihydroxy-3-methylbutanoate => 3-methyl-2-oxobutanoate + H2O (EC 4.2.1.9)
   enzyme: 2,3-dihydroxy-isovalerate dehydratase, encoded by Cucsa.256250
4. L-glutamate + 3-methyl-2-oxobutanoate <=> L-valine + 2-oxoglutarate (EC 2.6.1.42)
   no enzyme is linked to this step in the database
5. acetyl-CoA + 3-methyl-2-oxobutanoate + H2O => (2S)-2-isopropylmalate + coenzyme A + H+ (EC 2.3.3.13)
   enzyme: 2-isopropylmalate synthase, encoded by Cucsa.012740
6. (2S)-2-isopropylmalate <=> 2-isopropylmaleate + H2O (EC 4.2.1.33)
   enzyme: (2S)-2-isopropylmalate hydro-lyase (2-isopropylmaleate-forming), encoded by Cucsa.313660, Cucsa.129780, Cucsa.189600
7. 2-isopropylmaleate + H2O <=> (2R,3S)-3-isopropylmalate (EC 4.2.1.33)
   enzyme: 3-isopropylmalate dehydratase, encoded by Cucsa.313660, Cucsa.129780, Cucsa.189600
8. (2R,3S)-3-isopropylmalate + NAD+ => (2S)-2-isopropyl-3-oxosuccinate + NADH + H+ (EC 1.1.1.85)
   enzyme: 3-isopropylmalate dehydrogenase, encoded by Cucsa.124520, Cucsa.096160
9. H+ + (2S)-2-isopropyl-3-oxosuccinate => 4-methyl-2-oxopentanoate + CO2 (spontaneous)
10. L-glutamate + 4-methyl-2-oxopentanoate <=> L-leucine + 2-oxoglutarate (EC 2.6.1.6, 2.6.1.42)
   enzyme: leucine transaminase, encoded by Cucsa.091740, Cucsa.395330, Cucsa.103480
11. L-threonine => (Z)-2-aminobutenoate + H2O
   enzyme: threonine deaminase, encoded by Cucsa.124970, Cucsa.124980, Cucsa.124990, Cucsa.125000
12. (Z)-2-aminobutenoate => 2-iminobutanoate (spontaneous)
13. 2-iminobutanoate + H2O => 2-oxobutanoate + ammonium (EC 3.5.99.10; spontaneous)
   follows step 11
14. H+ + pyruvate + 2-oxobutanoate => (S)-2-aceto-2-hydroxybutanoate + CO2 (EC 2.2.1.6)
   no enzyme is linked to this step in the database
   follows step 11
15. H+ + (S)-2-aceto-2-hydroxybutanoate + NADPH => (R)-2,3-dihydroxy-3-methylpentanoate + NADP+ (EC 1.1.1.86)
   no enzyme is linked to this step in the database
16. (R)-2,3-dihydroxy-3-methylpentanoate => (3S)-3-methyl-2-oxopentanoate + H2O (EC 4.2.1.9)
   no enzyme is linked to this step in the database
17. L-glutamate + (3S)-3-methyl-2-oxopentanoate => L-isoleucine + 2-oxoglutarate (EC 2.6.1.42)
   no enzyme is linked to this step in the database

Genes (19): Cucsa.157320, Cucsa.356370, Cucsa.356380, Cucsa.022840, Cucsa.346000, Cucsa.256250, Cucsa.012740, Cucsa.313660, Cucsa.129780, Cucsa.189600, Cucsa.124520, Cucsa.096160, Cucsa.091740, Cucsa.395330, Cucsa.103480, Cucsa.124970, Cucsa.124980, Cucsa.124990, Cucsa.125000

The pathway described above is: superpathway of branched chain amino acid biosynthesis

Identifier: BRANCHED-CHAIN-AA-SYN-PWY
Synonyms: superpathway of L-leucine, L-valine, and L-isoleucine biosynthesis
Pathway class: Proteinogenic Amino Acid Biosynthesis
Sub-pathways: L-valine biosynthesis; L-isoleucine biosynthesis I (from threonine); L-leucine biosynthesis
Linked pathways: L-threonine -> L-threonine biosynthesis
Evidence in the reference record: computational
